Pathway: Chloroalkane and chloroalkene degradation - Vreelandella alkaliphila
KEGG pathway halk00625
Organism: Vreelandella alkaliphila (Prokaryotes > Bacteria > other Gammaproteobacteria > Vreelandella)
Projected from a reference pathway through KEGG orthologs, so not all of it need apply to this organism.
Class: Metabolism > Xenobiotics biodegradation and metabolism

[Reactions]
Formaldehyde => Formate. Formaldehyde + NAD+ + H2O <=> Formate + NADH + H+ (R00604, EC 1.2.1.46). Catalysed by glutathione-independent formaldehyde dehydrogenase: fdhA (CUU95_03910).
2-Chloroethanol => Chloroacetaldehyde. 2-Chloroethanol + 2 Ferricytochrome c <=> Chloroacetaldehyde + 2 Ferrocytochrome c + 2 H+ (R05285, EC 1.1.2.8). Catalysed by alcohol dehydrogenase (cytochrome c): CUU95_08005.
Chloroacetic acid => Glycolate. Chloroacetic acid + H2O <=> Glycolate + Hydrochloric acid (R05287, EC 3.8.1.2). Catalysed by 2-haloacid dehalogenase: CUU95_10350.
trans-3-Chloro-2-propene-1-ol => trans-3-Chloroallyl aldehyde. trans-3-Chloro-2-propene-1-ol + NAD+ <=> trans-3-Chloroallyl aldehyde + NADH + H+ (R05233, EC 1.1.1.1). Catalysed by S-(hydroxymethyl)glutathione dehydrogenase / alcohol dehydrogenase: CUU95_10650; alcohol dehydrogenase, propanol-preferring: CUU95_10210.
cis-3-Chloro-2-propene-1-ol => cis-3-Chloroallyl aldehyde. cis-3-Chloro-2-propene-1-ol + NAD+ <=> cis-3-Chloroallyl aldehyde + NADH + H+ (R05234, EC 1.1.1.1). Catalysed by S-(hydroxymethyl)glutathione dehydrogenase / alcohol dehydrogenase: CUU95_10650; alcohol dehydrogenase, propanol-preferring: CUU95_10210.
